A KEGG organism pathway
Organism: Azospira inquinata (Prokaryotes > Bacteria > Betaproteobacteria > Azospira)
Derived from the reference map by orthology, which does not show that the pathway is active here.
Only part of this genome's gene assignments is listed here.

Reactions
- 2,4-Diamino-6-nitrotoluene <=> 2,4-Diamino-6-hydroxylaminotoluene (R08034, EC 1.12.99.6). Catalysed by hydrogenase large subunit: Azoinq_01495; hydrogenase small subunit: Azoinq_01510; uptake hydrogenase small subunit: Azoinq_08020; uptake hydrogenase large subunit: Azoinq_08025.

The pathway described above: Nitrotoluene degradation - Azospira inquinata
KEGG pathway aiq00633
Class: Metabolism > Xenobiotics biodegradation and metabolism
